Molybdopterin biosynthesis in Aquabacterium commune

Class: Cofactor biosynthesis. Proteins placed by automatic annotation (unreviewed entries).

Member: molybdopterin synthase (EC 2.8.1.12). Genes: EV672_10488 (A0A4R6RC37)
  2 [molybdopterin-synthase sulfur-carrier protein]-C-terminal-Gly-aminoethanethioate + cyclic pyranopterin phosphate + H2O = molybdopterin + 2 [molybdopterin-synthase sulfur-carrier protein]-C-terminal Gly-Gly + 2 H(+) [RHEA:26333]
Member: molybdopterin adenylyltransferase (EC 2.7.7.75). Genes: EV672_106199 (A0A4R6R9E5)
  molybdopterin + ATP + H(+) = adenylyl-molybdopterin + diphosphate [RHEA:31331]
Member: molybdopterin molybdotransferase (EC 2.10.1.1). Genes: EV672_10589 (A0A4R6RA76), EV672_10486 (A0A4V3CVT2)
  adenylyl-molybdopterin + molybdate = Mo-molybdopterin + AMP + H(+) [RHEA:35047]
Member: GTP 3',8-cyclase (EC 4.1.99.22). Genes: moaA (EV672_106240, A0A4R6R9J3), moaA (EV672_10483, A0A4R6RCG3)
  GTP + AH2 + S-adenosyl-L-methionine = (8S)-3',8-cyclo-7,8-dihydroguanosine 5'-triphosphate + 5'-deoxyadenosine + L-methionine + A + H(+) [RHEA:49576]
Member: cyclic pyranopterin monophosphate synthase (EC 4.6.1.17). Genes: moaC (EV672_10738, A0A4V3CV96)
  (8S)-3',8-cyclo-7,8-dihydroguanosine 5'-triphosphate = cyclic pyranopterin phosphate + diphosphate [RHEA:49580]
